A KEGG organism pathway
Organism: Colossoma macropomum (tambaqui) (Eukaryotes > Animals > Fishes > Characiformes)
Derived from the reference map by orthology, which does not show that the pathway is active here.

## Interactions and regulation (reference wiring, genes placed by orthology)
Key: -> activation, -| inhibition, => induced expression, =| repressed expression, --- binding, -+- dissociation, ..> indirect effect, -/- lost interaction, ... state change.
L-Leucine -| sesn2
sesn2 -| mios group (mios, seh1l, wdr24, wdr59, sec13)
mios group -| depdc5/nprl2/nprl3
depdc5/nprl2/nprl3 -| rraga
rraga --- rragca/rragd
L-Arginine -| castor1
castor1 -| mios group
castor1 --- castor2
slc7a5 --- slc3a2b/118825465 [SLC3A2]
AMP -> prkaa1/prkaa2
prkaa1/prkaa2 -> the complex of tsc1b/tsc1a/tsc2 + tbc1d7 (phosphorylation)
prkaa1/prkaa2 -| mtor (phosphorylation)
the complex of tsc1b/tsc1a/tsc2 + tbc1d7 -| rhebl1/rheb
rhebl1/rheb -> mtor
mtor --- mlst8; telo2; rptor; tti1
mtor -> clip1b/clip1a; grb10a/grb10b; lpin1 group (lpin1, lpin2, zgc:123305, si:ch73-21k16.1, 118826757 [LPIN]); rps6kb1b/rps6kb1a/118816608 [RPS6KB] (phosphorylation)
mtor -| ulk1a/ulk1b/ulk2; eif4ebp1 (phosphorylation)
telo2 --- tti1
eif4ebp1 -| eif4e2 group (eif4e2, eif4ea, eif4eb, eif4e1c, eif4e1b, eif4e2rs1)
rps6kb1b/rps6kb1a/118816608 [RPS6KB] -> eif4bb/eif4ba; rps6 (phosphorylation)
the complex of stk11 + strada/stradb + cab39/cab39l/cab39l1 -> prkaa1/prkaa2 (phosphorylation)
slc38a9 -> lamtor1 group (lamtor1, lamtor2, lamtor3, lamtor4, lamtor5)
lamtor1 group -> the complex of rraga + rragca/rragd
the complex of rraga + rragca/rragd -> mtor
atp6v1ab group (atp6v1ab, atp6v1aa, atp6v1b2a, atp6v1b2b, atp6v1c1a, atp6v1c1b, atp6v1c2, atp6v1d, atp6v1e1a, atp6v1e1b, atp6v1f, atp6v1g1, atp6v1h) -> lamtor1 group
fnip1/fnip2 --- flcn
the complex of flcn + fnip1/fnip2 -> the complex of rraga + rragca/rragd
skp2 -| rraga (ubiquitination)
rnf152 -| rraga (ubiquitination)
wnt1 group (wnt1, wnt2ba, wnt2bb, wnt2, wnt3, wnt3a, wnt4, wnt4b, wnt5b, wnt5a, wnt6a, wnt6b, wnt7aa, wnt7bb, wnt7ba, wnt7ab, wnt9b, wnt9a, wnt10a, wnt10b, wnt11f2, wnt11, wnt16) -> the complex of fzd1 group (fzd1, fzd7a, fzd7b, fzd2, fzd3a, fzd3b, fzd4, fzd5, fzd8a, fzd6, fzd10, fzd9b, 118814280 [FZD9_10]) + lrp5/lrp6
the complex of fzd1 group + lrp5/lrp6 -> dvl1b group (dvl1b, dvl1a, dvl2, dvl3a, 118817909 [DVL])
dvl1b group -| gsk3bb/gsk3ba
gsk3bb/gsk3ba -> the complex of tsc1b/tsc1a/tsc2 + tbc1d7 (phosphorylation)
tnfa -> tnfrsf1a
tnfrsf1a -> ikbkb
ikbkb -| the complex of tsc1b/tsc1a/tsc2 + tbc1d7 (phosphorylation)
fzd1 group --- lrp5/lrp6
ddit4/118810448 [DDIT4] -> the complex of tsc1b/tsc1a/tsc2 + tbc1d7
deptor/si:dkeyp-97e7.9 -| mtor
ptenb/ptena -| Phosphatidylinositol-3,4,5-trisphosphate (phosphorylation)
Phosphatidylinositol-3,4,5-trisphosphate -> pdpk1a/pdpk1b
pdpk1a/pdpk1b -> akt3b group (akt3b, akt3a, akt2, akt1, 118815953 [AKT]) (phosphorylation)
akt3b group -> 118810516 [IKBKA]/118810719 [IKBKA]
akt3b group -| akt1s1; the complex of tsc1b/tsc1a/tsc2 + tbc1d7 (phosphorylation)
akt1s1 -| rptor; mtor
118810516 [IKBKA]/118810719 [IKBKA] -> mtor (phosphorylation)
mtor --- rictorb/rictora
mtor -> rhoca group (rhoca, rhoab, rhocb, rhoaa, rhoac, 118799410 [RHOA]); prkcaa group (prkcaa, prkcba, prkcbb, prkcg, si:ch73-374l24.1); sgk2b/si:ch211-195b13.1/118822004 [SGK1] (phosphorylation)
rictorb/rictora --- mapkap1; prr5a group (prr5a, prr5l, 118812059 [PRR5], 118817530 [PRR5])
igf1 group (igf1, ins, insb, 118800533 [INS]) -> igf1ra group (igf1ra, igf1rb, insrb, insra)
igf1ra group -> grb2a/grb2b; irs1
grb2a/grb2b -> sos2/sos1
sos2/sos1 -> hrasa group (hrasa, hrasb, kras, nras, zgc:55558)
hrasa group -> braf/raf1b/raf1a
braf/raf1b/raf1a -> map2k1/map2k2b/map2k2a (phosphorylation)
map2k1/map2k2b/map2k2a -> mapk3/mapk1 (phosphorylation)
mapk3/mapk1 -> rps6ka3b group (rps6ka3b, rps6kal, rps6ka2, rps6ka3a, rps6ka1) (phosphorylation)
mapk3/mapk1 -| the complex of tsc1b/tsc1a/tsc2 + tbc1d7 (phosphorylation)
rps6ka3b group -| the complex of tsc1b/tsc1a/tsc2 + tbc1d7 (phosphorylation)
irs1 -> pik3cb group (pik3cb, pik3ca, pik3cd, pik3r3b, pik3r1, zgc:158659) (phosphorylation)
pik3cb group -> Phosphatidylinositol-3,4,5-trisphosphate
pik3cb group -> mtor (phosphorylation)
grb10a/grb10b -| igf1ra group
rps6kb1b/rps6kb1a/118816608 [RPS6KB] -| irs1 (phosphorylation)

## Genes
wnt2ba (118808431): wingless-type MMTV integration site family, member 2 [K00182]
wnt2bb (118813688): wingless-type MMTV integration site family, member 2 [K00182]
wnt2 (118817945): wingless-type MMTV integration site family, member 2 [K00182]
wnt3 (118809238): wingless-type MMTV integration site family, member 3 [K00312]
wnt3a (118826342): wingless-type MMTV integration site family, member 3 [K00312]
wnt4 (118799841): wingless-type MMTV integration site family, member 4 [K00408]
wnt4b (118813878): wingless-type MMTV integration site family, member 4 [K00408]
wnt5b (118812577): wingless-type MMTV integration site family, member 5 [K00444]
wnt5a (118813374): wingless-type MMTV integration site family, member 5 [K00444]
wnt6a (118807474): wingless-type MMTV integration site family, member 6 [K00445]
wnt6b (118812145): wingless-type MMTV integration site family, member 6 [K00445]
wnt7aa (118799740): wingless-type MMTV integration site family, member 7 [K00572]
wnt7bb (118811849): wingless-type MMTV integration site family, member 7 [K00572]
wnt7ba (118812468): wingless-type MMTV integration site family, member 7 [K00572]
wnt7ab (118822737): wingless-type MMTV integration site family, member 7 [K00572]
pik3cb (118801967): phosphatidylinositol 4,5-bisphosphate 3-kinase catalytic subunit beta isoform isoform X1 [K00922; EC 2.7.1.153]
pik3ca (118818810): phosphatidylinositol 4,5-bisphosphate 3-kinase catalytic subunit alpha isoform isoform X1 [K00922; EC 2.7.1.153]
zgc:158659 (118822140): phosphatidylinositol 4,5-bisphosphate 3-kinase catalytic subunit alpha isoform [K00922; EC 2.7.1.153]
pik3cd (118822617): phosphatidylinositol 4,5-bisphosphate 3-kinase catalytic subunit delta isoform [K00922; EC 2.7.1.153]
wnt9b (118821684): wingless-type MMTV integration site family, member 9 [K01064]
wnt9a (118826338): wingless-type MMTV integration site family, member 9 [K01064]
ptenb (118809576): phosphatidylinositol 3,4,5-trisphosphate 3-phosphatase and dual-specificity protein phosphatase PTEN [K01110; EC 3.1.3.16, 3.1.3.48, 3.1.3.67]
ptena (118823275): phosphatase and tensin homolog A isoform X1 [K01110; EC 3.1.3.16, 3.1.3.48, 3.1.3.67]
wnt10a (118812152): wingless-type MMTV integration site family, member 10 [K01357]
wnt10b (118822998): wingless-type MMTV integration site family, member 10 [K01357]
wnt11f2 (118815081): wingless-type MMTV integration site family, member 11 [K01384]
wnt11 (118825214): wingless-type MMTV integration site family, member 11 [K01384]
wnt16 (118803262): wingless-type MMTV integration site family, member 16 [K01558]
atp6v1h (118825603): V-type proton ATPase subunit H isoform X1 [K02144]
atp6v1ab (118798637): V-type proton ATPase catalytic subunit A [K02145; EC 7.1.2.2]
atp6v1aa (118814910): ATPase H+ transporting V1 subunit Aa [K02145; EC 7.1.2.2]
atp6v1b2a (118823441): V-type proton ATPase subunit B, kidney isoform [K02147]
atp6v1b2b (118824832): V-type proton ATPase subunit B, brain isoform [K02147]
atp6v1c1a (118798973): V-type proton ATPase subunit C 1-A [K02148]
atp6v1c1b (118805475): V-type proton ATPase subunit C 1-B [K02148]
atp6v1c2 (118823751): V-type proton ATPase subunit C 1-A [K02148]
atp6v1d (118815822): V-type proton ATPase subunit D [K02149]
atp6v1e1a (118806641): V-type proton ATPase subunit E 1a [K02150]
atp6v1e1b (118812276): V-type proton ATPase subunit E 1 [K02150]
atp6v1f (118812076): V-type proton ATPase subunit F [K02151]
atp6v1g1 (118814600): V-type proton ATPase subunit G 1 [K02152]
fzd2 (118821394): frizzled 2 [K02235]
fzd3a (118815341): frizzled 3 [K02329]
fzd3b (118823916): frizzled 3 [K02329]
dvl1b (118799941): segment polarity protein dishevelled [K02353]
118817909: segment polarity protein dishevelled [K02353]
dvl1a (118822714): segment polarity protein dishevelled [K02353]
dvl2 (118825890): segment polarity protein dishevelled [K02353]
dvl3a (118826500): segment polarity protein dishevelled [K02353]
fzd4 (118798548): frizzled 4 [K02354]
fzd5 (118808844): frizzled 5/8 [K02375]
fzd8a (118816001): frizzled 5/8 [K02375]
fzd6 (118800451): frizzled 6 [K02376]
fzd1 (118798574): frizzled 1/7 [K02432]
fzd7a (118806709): frizzled 1/7 [K02432]
fzd7b (118807837): frizzled 1/7 [K02432]
pik3r3b (118808170): phosphoinositide-3-kinase, regulatory subunit 3b (gamma) isoform X1 [K02649]
pik3r1 (118814571): phosphatidylinositol 3-kinase regulatory subunit alpha isoform X1 [K02649]
prkcaa (118807929): protein kinase C, alpha, a isoform X1 [K02677; EC 2.7.11.13]
si:ch73-374l24.1 (118820893): protein kinase C alpha type isoform X1 [K02677; EC 2.7.11.13]
hrasa (118811525): HRas proto-oncogene, GTPase a [K02833]
hrasb (118817540): HRas proto-oncogene, GTPase b isoform X1 [K02833]
fzd10 (118813122): frizzled 9/10 [K02842]
118814280: frizzled 9/10 [K02842]
fzd9b (118818371): frizzled 9/10 [K02842]
rps6 (118804203): small subunit ribosomal protein S6e [K02991]
lrp5 (118806576): low density lipoprotein receptor-related protein 5/6 [K03068]
lrp6 (118812270): low density lipoprotein receptor-related protein 5/6 [K03068]
gsk3bb (118797845): glycogen synthase kinase 3 beta, genome duplicate b isoform X1 [K03083; EC 2.7.11.26]
gsk3ba (118808207): glycogen synthase kinase-3 beta isoform X1 [K03083; EC 2.7.11.26]
sos2 (118811059): son of sevenless homolog 2 [K03099]
sos1 (118819349): son of sevenless homolog 1 isoform X1 [K03099]
tnfa (118805034): tumor necrosis factor a (TNF superfamily, member 2) [K03156]
tnfrsf1a (118817653): tumor necrosis factor receptor superfamily member 1A [K03158]
wnt1 (118822965): wingless-type MMTV integration site family, member 1 [K03209]
eif4bb (118808241): translation initiation factor 4B [K03258]
eif4ba (118822117): translation initiation factor 4B [K03258]
eif4e2 (118796843): translation initiation factor 4E [K03259]
eif4ea (118807276): translation initiation factor 4E [K03259]
eif4eb (118810278): translation initiation factor 4E [K03259]
eif4e1c (118810333): translation initiation factor 4E [K03259]
eif4e1b (118815113): translation initiation factor 4E [K03259]
eif4e2rs1 (118822497): translation initiation factor 4E [K03259]
skp2 (118819980): S-phase kinase-associated protein 2 isoform X1 [K03875]
grb2a (118808138): LOW QUALITY PROTEIN: growth factor receptor-bound protein 2a [K04364]
grb2b (118820918): growth factor receptor-bound protein 2b [K04364]
braf (118812517): serine/threonine-protein kinase B-raf isoform X1 [K04365; EC 2.7.11.1]
raf1b (118799451): RAF proto-oncogene serine/threonine-protein kinase [K04366; EC 2.7.11.1]
raf1a (118822149): raf-1 proto-oncogene, serine/threonine kinase a isoform X1 [K04366; EC 2.7.11.1]
map2k1 (118818240): dual specificity mitogen-activated protein kinase kinase 1 [K04368; EC 2.7.12.2]
map2k2b (118797185): dual specificity mitogen-activated protein kinase kinase 2b [K04369; EC 2.7.12.2]
map2k2a (118818647): dual specificity mitogen-activated protein kinase kinase 2a [K04369; EC 2.7.12.2]
lamtor3 (118810269): ragulator complex protein LAMTOR3 [K04370]
mapk3 (118820974): mitogen-activated protein kinase 3 [K04371; EC 2.7.11.24]
mapk1 (118827508): mitogen-activated protein kinase 1 [K04371; EC 2.7.11.24]
rps6ka3b (118798850): ribosomal protein S6 kinase alpha-3 isoform X1 [K04373; EC 2.7.11.1]
rps6kal (118807265): ribosomal protein S6 kinase alpha-6 [K04373; EC 2.7.11.1]
rps6ka2 (118810156): LOW QUALITY PROTEIN: ribosomal protein S6 kinase alpha-2 [K04373; EC 2.7.11.1]
rps6ka3a (118814908): ribosomal protein S6 kinase alpha-1 [K04373; EC 2.7.11.1]
rps6ka1 (118823168): ribosomal protein S6 kinase alpha-1 isoform X1 [K04373; EC 2.7.11.1]
akt3b (118798278): RAC-gamma serine/threonine-protein kinase [K04456; EC 2.7.11.1]
akt3a (118810240): RAC-gamma serine/threonine-protein kinase isoform X1 [K04456; EC 2.7.11.1]
118815953: LOW QUALITY PROTEIN: RAC-alpha serine/threonine-protein kinase-like [K04456; EC 2.7.11.1]
akt2 (118818017): RAC-beta serine/threonine-protein kinase [K04456; EC 2.7.11.1]
akt1 (118823237): RAC-alpha serine/threonine-protein kinase [K04456; EC 2.7.11.1]
118810516: inhibitor of nuclear factor kappa-B kinase subunit alpha-like isoform X1 [K04467; EC 2.7.11.10]
118810719: inhibitor of nuclear factor kappa-B kinase subunit alpha isoform X1 [K04467; EC 2.7.11.10]
118799410: Ras homolog gene family, member A [K04513]
rhoca (118808426): ras homolog family member Ca [K04513]
rhoab (118813650): rho-related GTP-binding protein RhoA-B [K04513]
rhocb (118813692): rho-related GTP-binding protein RhoA-D [K04513]
rhoaa (118813978): rho-related GTP-binding protein RhoA-A [K04513]
rhoac (118822446): rho-related GTP-binding protein RhoA-C [K04513]
118800533: insulin [K04526]
ins (118801651): insulin [K04526]
insb (118806420): preproinsulin b [K04526]
insrb (118818705): insulin receptor b isoform X1 [K04527; EC 2.7.10.1]
insra (118826559): insulin receptor a [K04527; EC 2.7.10.1]
rps6kb1b (118799827): ribosomal protein S6 kinase beta-1 [K04688; EC 2.7.11.1]
rps6kb1a (118800841): LOW QUALITY PROTEIN: ribosomal protein S6 kinase beta-1 [K04688; EC 2.7.11.1]
118816608: ribosomal protein S6 kinase beta-2-like [K04688; EC 2.7.11.1]
igf1ra (118818325): insulin-like growth factor 1a receptor isoform X1 [K05087; EC 2.7.10.1]
igf1rb (118819471): insulin-like growth factor 1b receptor [K05087; EC 2.7.10.1]
igf1 (118812612): insulin-like growth factor I isoform X1 [K05459]
pdpk1a (118805760): 3-phosphoinositide-dependent protein kinase 1a [K06276; EC 2.7.11.1]
pdpk1b (118822345): 3-phosphoinositide-dependent protein kinase 1 [K06276; EC 2.7.11.1]
slc3a2b (118820641): solute carrier family 3, member 2 [K06519]
118825465: solute carrier family 3, member 2 [K06519]
prkaa1 (118802406): 5'-AMP-activated protein kinase catalytic subunit alpha-1 [K07198; EC 2.7.11.31]
prkaa2 (118815456): 5'-AMP-activated protein kinase catalytic subunit alpha-2 [K07198; EC 2.7.11.31]
mtor (118813576): serine/threonine-protein kinase mTOR [K07203; EC 2.7.11.1]
rptor (118808591): regulatory-associated protein of mTOR isoform X1 [K07204]
eif4ebp1 (118820286): eukaryotic translation initiation factor 4E binding protein 1 [K07205]
tsc1b (118819985): TSC complex subunit 1b [K07206]
tsc1a (118827015): TSC complex subunit 1a isoform X1 [K07206]
tsc2 (118798267): tuberin isoform X1 [K07207]
rhebl1 (118808686): ras homolog, mTORC1 binding like 1 [K07208]
rheb (118821177): GTP-binding protein Rheb [K07208]
ikbkb (118813511): inhibitor of nuclear factor kappa-B kinase subunit beta [K07209; EC 2.7.11.10]
stk11 (118796994): serine/threonine-protein kinase STK11 [K07298; EC 2.7.11.1]
kras (118811569): GTPase KRas isoform X1 [K07827]
zgc:55558 (118821270): GTPase HRas [K07827]
nras (118813822): GTPase NRas [K07828]
mlst8 (118809603): target of rapamycin complex subunit lst8 [K08266]
rictorb (118819906): rapamycin-insensitive companion of mTOR [K08267]
rictora (118826960): rapamycin-insensitive companion of mTOR [K08267]
ulk2 (118800916): serine/threonine-protein kinase ULK2 isoform X1 [K08269; EC 2.7.11.1]
ddit4 (118809297): DNA damage-inducible transcript 4 protein [K08270]
118810448: DNA-damage-inducible transcript 4 [K08270]
strada (118821105): STE20-related kinase adapter protein alpha [K08271]
cab39 (118796965): calcium binding protein 39 [K08272]
cab39l (118802937): calcium binding protein 39 [K08272]
cab39l1 (118807208): calcium binding protein 39 [K08272]
flcn (118825256): folliculin [K09594]
clip1b (118824840): CAP-Gly domain-containing linker protein 1 isoform X1 [K10421]
clip1a (118826876): CAP-Gly domain-containing linker protein 1 isoform X1 [K10421]
telo2 (118815350): telomere length regulation protein TEL2 homolog [K11137]
sgk2b (118798768): serine/threonine-protein kinase Sgk2b [K13302; EC 2.7.11.1]
si:ch211-195b13.1 (118805276): STKc_SGK domain-containing protein isoform X1 [K13302; EC 2.7.11.1]
118822004: LOW QUALITY PROTEIN: serine/threonine-protein kinase Sgk1-like [K13302; EC 2.7.11.1]
slc7a5 (118806672): solute carrier family 7 (L-type amino acid transporter), member 5 [K13780]
sec13 (118799784): protein SEC13 homolog [K14004]
seh1l (118805235): nucleoporin SEH1 isoform X1 [K14299]
slc38a9 (118824381): solute carrier family 38 (sodium-coupled neutral amino acid transporter), member 9 [K14995]
rnf152 (118797111): E3 ubiquitin-protein ligase RNF152 [K15705; EC 2.3.2.27]
zgc:123305 (118808384): zgc:123305 [K15728; EC 3.1.3.4]
si:ch73-21k16.1 (118815171): LOW QUALITY PROTEIN: phosphatidate phosphatase LPIN1 [K15728; EC 3.1.3.4]
lpin1 (118823353): phosphatidate phosphatase LPIN1 isoform X1 [K15728; EC 3.1.3.4]
lpin2 (118826463): phosphatidate phosphatase LPIN2 [K15728; EC 3.1.3.4]
118826757: phosphatidate phosphatase LPIN2-like isoform X1 [K15728; EC 3.1.3.4]
irs1 (118798903): insulin receptor substrate 1-B [K16172]
akt1s1 (118820924): uncharacterized protein akt1s1 [K16184]
rraga (118807372): ras-related GTP-binding protein A [K16185]
rragca (118819633): ras-related GTP binding Ca [K16186]
rragd (118823823): ras-related GTP-binding protein D [K16186]
lamtor5 (118813792): ragulator complex protein LAMTOR5 [K16344]
stradb (118807720): STE20-related kinase adapter protein beta isoform X1 [K17532]
prkcba (118802149): protein kinase C, beta a [K19662; EC 2.7.11.13]
prkcbb (118821144): protein kinase C beta type isoform X1 [K19662; EC 2.7.11.13]
prkcg (118824989): protein kinase C alpha type isoform X1 [K19663; EC 2.7.11.13]
grb10a (118806018): growth factor receptor-bound protein 10 [K20064]
grb10b (118821970): growth factor receptor-bound protein 10 [K20064]
sesn2 (118805617): sestrin 2 [K20394]
tbc1d7 (118815873): TBC1 domain family member 7 [K20396]
lamtor1 (118798722): ragulator complex protein LAMTOR1 [K20397]
lamtor2 (118799087): ragulator complex protein LAMTOR2 [K20398]
lamtor4 (118812075): ragulator complex protein LAMTOR4 [K20399]
fnip1 (118819952): folliculin-interacting protein 1 [K20400]
fnip2 (118816495): folliculin-interacting protein 2 [K20401]
si:dkeyp-97e7.9 (118800009): DEP domain-containing mTOR-interacting protein [K20402]
deptor (118825520): DEP domain-containing mTOR-interacting protein [K20402]
tti1 (118822320): LOW QUALITY PROTEIN: TELO2-interacting protein 1 homolog [K20403]
depdc5 (118824772): SEA/GATOR complex protein SEA1/DEPDC5 [K20404]
nprl2 (118808372): nitrogen permease regulator 2 [K20405]
nprl3 (118805780): nitrogen permease regulator 3 [K20406]
mios (118798951): SEA/GATOR complex protein SEA4/MIOS [K20407]
wdr24 (118822132): SEA/GATOR complex protein SEA2/WDR24 [K20408]
wdr59 (118817691): SEA/GATOR complex protein SEA3/WDR59 [K20409]
mapkap1 (118814390): target of rapamycin complex 2 subunit MAPKAP1/AVO1 [K20410]
prr5a (118806755): proline-rich protein 5 [K20411]
prr5l (118811313): proline-rich protein 5 [K20411]
118812059: proline-rich protein 5 [K20411]
118817530: proline-rich protein 5 [K20411]
ulk1a (118813117): serine/threonine-protein kinase ULK1a [K21357; EC 2.7.11.1]
ulk1b (118820416): serine/threonine-protein kinase ULK1 isoform X1 [K21357; EC 2.7.11.1]
castor1 (118827188): cytosolic arginine sensor for mTORC1 subunit 1 [K23080]
castor2 (118814337): cytosolic arginine sensor for mTORC1 subunit 2 [K23081]

This pathway is mTOR signaling pathway - Colossoma macropomum (tambaqui).
KEGG pathway cmao04150
Class: Environmental Information Processing > Signal transduction
